Pathway: Phenylalanine metabolism - Clostridium innocuum
KEGG pathway ciu00360
Organism: Clostridium innocuum (Prokaryotes > Bacteria > Clostridia > Clostridium)
Genes are placed on KEGG's reference pathway by orthology. The organism may not use every step.
Class: Metabolism > Amino acid metabolism

[Reactions]
(3S)-3-Hydroxyadipyl-CoA => 3-Oxoadipyl-CoA. (3S)-3-Hydroxyadipyl-CoA + NAD+ <=> 3-Oxoadipyl-CoA + NADH + H+ (R06941, EC 1.1.1.157). Catalysed by 3-hydroxybutyryl-CoA dehydrogenase: G4D55_11840.
trans-Cinnamate => Phenylpropanoate. Phenylpropanoate + NAD+ <=> trans-Cinnamate + NADH + H+ (R02252, EC 1.3.1.31). Catalysed by 2-enoate reductase: G4D55_04970, G4D55_07075.
Phenylacetyl-CoA => Phenylacetic acid. Phenylacetyl-CoA + H2O <=> Phenylacetic acid + CoA (R09840, EC 3.1.2.-). Catalysed by acyl-CoA thioesterase: G4D55_15050, G4D55_16290.
Phenylpyruvate <=> L-Phenylalanine. L-Phenylalanine + 2-Oxoglutarate <=> Phenylpyruvate + L-Glutamate (R00694, EC 2.6.1.9). Catalysed by histidinol-phosphate aminotransferase: hisC (G4D55_05760).
D-Phenylalanine <=> Phenylpyruvate. D-Phenylalanine + 2-Oxoglutarate <=> Phenylpyruvate + D-Glutamate (R01582, EC 2.6.1.21). Catalysed by D-alanine transaminase: dat (G4D55_15080), dat (G4D55_17215).

[Compounds on the reference map, across all species]
Pyruvate; Acetyl-CoA; Succinate; L-Phenylalanine; L-Tyrosine; Acetaldehyde; Succinyl-CoA; Fumarate; Phenylpyruvate; trans-Cinnamate; Benzoyl-CoA; Phenylacetyl-CoA; 2-Hydroxy-2,4-pentadienoate; Phenylacetaldehyde; 4-Hydroxyphenylacetate; 3-(2-Hydroxyphenyl)propanoate; trans-2-Hydroxycinnamate; alpha-Oxo-benzeneacetic acid; 3-Oxoadipyl-CoA; D-Phenylalanine; 2-Phenylacetamide; 2-Hydroxy-3-phenylpropenoate; N-Acetyl-L-phenylalanine; 4-Hydroxy-2-oxopentanoate; 3-(2,3-Dihydroxyphenyl)propanoate; Phenylacetylglutamine; 2-Hydroxy-6-oxonona-2,4-diene-1,9-dioate; Phenethylamine; 3-Hydroxyphenylacetate; Phenylacetylglycine; Phenyllactate; Phenylpropanoate; 2-Hydroxyphenylacetate; Phenylethyl alcohol; 2,6-Dihydroxyphenylacetate; Phenylacetic acid; 3-(3-Hydroxyphenyl)propanoic acid; cis-3-(Carboxy-ethyl)-3,5-cyclo-hexadiene-1,2-diol; trans-3-Hydroxycinnamate; cis-3-(3-Carboxyethenyl)-3,5-cyclohexadiene-1,2-diol; trans-2,3-Dihydroxycinnamate; 2-Hydroxy-6-ketononatrienedioate; 5-Carboxy-2-pentenoyl-CoA; (3S)-3-Hydroxyadipyl-CoA; Phenylglyoxylyl-CoA; 3-Oxo-5,6-dehydrosuberyl-CoA; 3-Oxo-5,6-dehydrosuberyl-CoA semialdehyde; 2-Oxepin-2(3H)-ylideneacetyl-CoA; 2-(1,2-Epoxy-1,2-dihydrophenyl)acetyl-CoA

[Related pathways]
Glycolysis / Gluconeogenesis; Citrate cycle (TCA cycle); Benzoate degradation; Phenylalanine, tyrosine and tryptophan biosynthesis
